Fatty acid beta-oxidation in Bergeyella zoohelcum ATCC 43767

Class: Lipid metabolism. Proteins placed by automatic annotation (unreviewed entries).

Member: 3-hydroxyacyl-CoA dehydrogenase (EC 1.1.1.35). Genes: HMPREF9699_01991 (K1MDM1)
  a (3S)-3-hydroxyacyl-CoA + NAD(+) = a 3-oxoacyl-CoA + NADH + H(+) [RHEA:22432]
